Lipopolysaccharide biosynthesis in Lacipirellula parvula

Class: Bacterial outer membrane biogenesis. Proteins placed by automatic annotation (unreviewed entries).

Member: 3-deoxy-8-phosphooctulonate synthase (EC 2.5.1.55). Genes: kdsA (PLANPX_4374, A0A5K7XFI6)
  D-arabinose 5-phosphate + phosphoenolpyruvate + H2O = 3-deoxy-alpha-D-manno-2-octulosonate-8-phosphate + phosphate [RHEA:14053]
